MapMan bin: Solute transport > channels > chloride anion channel (VCCN)
Species: Erigeron canadensis
Database: MapMan bin assignment (PLAZA 5.0)
Identifier: 24.3.8
Parent bin: Solute transport > channels

Genes assigned to this bin (2):
- ECA240G2096
- ECA234G1137
